Guanine degradation in Puccinia graminis f. sp. tritici CRL 75-36-700-3

Class: Purine metabolism. Proteins placed by automatic annotation (unreviewed entries).

Other members. Genes: PGTG_09327 (E3KH39)
